Pathway: Butanoate metabolism - Thermospira aquatica
KEGG pathway taqu00650
Organism: Thermospira aquatica (Prokaryotes > Bacteria > Spirochaetota > Thermospira)
Projected from a reference pathway through KEGG orthologs, so not all of it need apply to this organism.
Only part of this genome's gene assignments is listed here.
Class: Metabolism > Carbohydrate metabolism

Reactions
- Pyruvate => (S)-2-Acetolactate. (S)-2-Acetolactate + CO2 <=> 2 Pyruvate (R00226, EC 2.2.1.6). Catalysed by acetolactate synthase I/II/III large subunit: ilvB (KDW03_01415); acetolactate synthase I/III small subunit: ilvN (KDW03_01420).
- Pyruvate => Acetyl-CoA. 2 Reduced ferredoxin + Acetyl-CoA + CO2 + 2 H+ <=> 2 Oxidized ferredoxin + Pyruvate + CoA (R01196, EC 1.2.7.1, 1.2.7.11). Catalysed by 2-oxoglutarate/2-oxoacid ferredoxin oxidoreductase subunit alpha: KDW03_06820; 2-oxoglutarate/2-oxoacid ferredoxin oxidoreductase subunit beta: KDW03_06815; pyruvate-ferredoxin/flavodoxin oxidoreductase: nifJ (KDW03_11150).
